Organism: Gonium pectorale. Proteins placed by automatic annotation (unreviewed entries).

Sub-pathway: D-ribose 5-phosphate from beta-D-ribopyranose
Step 2 of 2: ribokinase (EC 2.7.1.15). Genes: GPECTOR_1g148 (A0A150H2G3)
  D-ribose + ATP = D-ribose 5-phosphate + ADP + H(+) [RHEA:13697]

Pathway: D-ribose degradation (carbohydrate metabolism) in Gonium pectorale.
